Reactions with no subsystem in Paracoccus isoporae DSM 22220
Subsystem of EMBL GEMs Paracoccus isoporae DSM 22220, a genome-scale metabolic model of Paracoccus isoporae DSM 22220. It holds 15 reactions and 11 genes.

1. Alcohol dehydrogenase (propanol), EC 1.1.1.202
   Nicotinamide adenine dinucleotide + 1-Propanol <=> H+ + Nicotinamide adenine dinucleotide - reduced + Propanal  (cytosol)
   Genes: WP_090524874.1

2. Arsenate reductase (thioredoxin), EC 1.20.4.4
   Arsenate + Reduced thioredoxin => Arsenite + H2O + Oxidized thioredoxin  (cytosol)
   Genes: WP_090521444.1

3. 3 hydroxyacyl CoA dehydratase  3 hydroxydodecanoyl CoA
   (S)-3-Hydroxydodecanoyl-CoA <=> H2O + Trans Dodec 2 enoyl CoA  (cytosol)
   Genes: WP_090522324.1

4. Glutaredoxin reductase, EC 1.8.4.2
   Glutaredoxin (oxidized) + 2 Reduced glutathione => Glutaredoxin (reduced) + Oxidized glutathione  (cytosol)
   Genes: WP_090523903.1

5. SCYSSL
   2 Reduced glutathione + S-Sulfo-L-cysteine <=> L-Cysteine + Oxidized glutathione + H+ + Sulfite  (cytosol)

6. O succinylhomoserine lyase  L cysteine
   L-Cysteine + O-Succinyl-L-homoserine => H+ + Succinate + L Cystathionine  (cytosol)
   Genes: WP_090524206.1

7. Cystathionine g lyase
   H2O + L Cystathionine => 2-Oxobutanoate + L-Cysteine + Ammonium  (cytosol)

8. Biomass reaction
   0.000215957 10-Formyltetrahydrofolate + 0.497466 L-Alanine + 0.000215957 S-Adenosyl-L-methionine + 0.286451 L-Arginine + 0.233442 L-Asparagine + 0.233442 L-Aspartate + 52.4155 ATP + 0.00504062 Calcium + 0.00504062 Chloride + 0.000557809 Coenzyme A + 9.68419e-05 Co2+ + 0.129292 CTP + 0.000686609 Cu2+ + 0.0886878 L-Cysteine + 0.0253397 DATP + 0.0261638 DCTP + 0.0261638 DGTP + 0.0253397 DTTP + 0.000215957 Flavin adenine dinucleotide oxidized + 0.00650293 Fe2+ + 0.00756142 Fe3+ + 0.254849 L-Glutamine + 0.254849 L-Glutamate + 0.59329 Glycine + 0.208303 GTP + 47.0666 H2O + 0.0917461 L-Histidine + 0.281354 L-Isoleucine + 0.189029 Potassium + 0.436303 L-Leucine + 0.332324 L-Lysine + 0.148832 L-Methionine + 0.00840103 Magnesium + 0.000215957 5,10-Methylenetetrahydrofolate + 0.000669178 Mn2+ + 9.68419e-05 Menaquinol 8 + 0.00177318 Nicotinamide adenine dinucleotide + 0.000432883 Nicotinamide adenine dinucleotide phosphate + 0.179414 L-Phenylalanine + 0.214074 L-Proline + 0.000215957 Pyridoxal 5'-phosphate + 0.000215957 Riboflavin + 0.208977 L-Serine + 0.004201 Sulfate + 0.000215957 5,6,7,8-Tetrahydrofolate + 0.000215957 Thiamine diphosphate + 0.245675 L-Threonine + 0.0550478 L-Tryptophan + 0.133541 L-Tyrosine + 0.0968419 Undecaprenyl-diphospho-N-acetylmuramoyl-(N-acetylglucosamine)-L-ala-D-glu-meso-2,6-diaminopimeloyl-D-ala-D-ala + 0.139553 UTP + 0.409798 L-Valine + 0.000330231 Zinc => 52.2462 ADP + 52.2462 H+ + 52.242 Phosphate + 0.749462 Diphosphate  (cytosol)

9. 2-hydroxyhepta-2,4-diene-1,7-dioate isomerase
   2-Hydroxyhepta-2-4-dienedioate <=> 2-Oxohept-3-ene-1,7-dioate  (cytosol)

10. IMP cyclohydrolase, EC 3.5.4.10
   5-Formamido-1-(5-phospho-D-ribosyl)imidazole-4-carboxamide => H2O + IMP  (cytosol)
   Genes: WP_090522037.1

11. Acetohydroxy acid isomeroreductase, EC 1.1.1.86
   (S)-2-Acetolactate + H+ + Nicotinamide adenine dinucleotide phosphate - reduced => (R)-2,3-Dihydroxy-3-methylbutanoate + Nicotinamide adenine dinucleotide phosphate  (cytosol)
   Genes: WP_090524479.1

12. 3-ketoacyl-CoA thiolase, EC 2.3.1.9
   3-Oxohexanoyl-CoA + Coenzyme A => Acetyl-CoA + Butanoyl-CoA  (cytosol)
   Genes: WP_090522714.1

13. Hydroxymethylglutaryl CoA synthase (ir), EC 2.3.3.10
   Acetoacetyl-CoA + Acetyl-CoA + H2O => Coenzyme A + H+ + Hydroxymethylglutaryl CoA  (cytosol)

14. NADH oxidase, EC 1.6.3.3
   H+ + Nicotinamide adenine dinucleotide - reduced + O2 => Hydrogen peroxide + Nicotinamide adenine dinucleotide  (cytosol)
   Genes: WP_090524859.1 and WP_090524861.1

15. Phosphoglycerate kinase
   3-Phospho-D-glyceroyl phosphate + ADP <=> 3-Phospho-D-glycerate + ATP  (cytosol)
   Genes: WP_090522613.1

Genes: WP_090524874.1, WP_090521444.1, WP_090522324.1, WP_090523903.1, WP_090522037.1, WP_090524479.1, WP_090522714.1, WP_090524859.1, WP_090524861.1, WP_090522613.1, WP_090524206.1